One subsystem of Gut microbiome atlas model msp_0892, a genome-scale metabolic model of unclassified Lachnospiraceae (metagenomic species pangenome msp_0892): 9 reactions.
The model file names no subsystems; reactions are grouped by the subsystem or pathway that their identifiers have in BiGG, VMH, KEGG or MetaCyc, so a group may be only a fragment of its pathway.

reaction | equation | compartment | EC | gene rule | PMID
(R)-2-Methyl-3-oxopropanoyl-CoA CoA-carbonylmutase | L-methylmalonyl-CoA <-> Succinyl-CoA | cytosol | 5.4.99.2 | - | -
L-Leucine:2-oxoglutarate aminotransferase | 2-Oxoglutarate + L-Leucine <-> L-Glutamate + 4MOP | cytosol | 2.6.1.42, 2.6.1.6, 2.6.1.67 | - | -
L-Valine:2-oxoglutarate aminotransferase | 2-Oxoglutarate + L-Valine <-> L-Glutamate + 3-Methyl-2-oxobutanoate | cytosol | 2.6.1.42, 2.6.1.6 | - | -
L-Isoleucine:2-oxoglutarate aminotransferase | 2-Oxoglutarate + L-Isoleucine <-> L-Glutamate + 3MOP | cytosol | 2.6.1.42 | - | -
(S)-3-methyl-2-oxopentanoate:ferredoxin oxidoreductase(decarboxylating | CoA + 3MOP + 2 Oxidizedferredoxin <-> CO2 + H+ + 2-Methylbutyryl-CoA + 2 Reducedferredoxin | cytosol | 1.2.7.7 | - | -
3-methyl-2-oxobutanoate:ferredoxin oxidoreductase(decarboxylating | CoA + 3-Methyl-2-oxobutanoate + 2 Oxidizedferredoxin <-> CO2 + H+ + Isobutyryl-CoA + 2 Reducedferredoxin | cytosol | 1.2.7.7 | - | -
4-methyl-2-oxopentanoate:ferredoxin oxidoreductase (decarboxylating | CoA + 4MOP + 2 Oxidizedferredoxin <-> CO2 + H+ + Isovaleryl-CoA + 2 Reducedferredoxin | cytosol | 1.2.7.7 | - | -
Propanoyl-CoA:carbon-dioxide ligase (ADP-forming) | ATP + Propionyl-CoA + H2CO3 -> ADP + Phosphate + H+ + D-methylmalonyl-CoA | cytosol | 6.4.1.3 | - | -
(R)-2-Methyl-3-oxopropanoyl-CoA 2-epimerase | L-methylmalonyl-CoA <-> D-methylmalonyl-CoA | cytosol | 5.1.99.1 | - | -

Subsystem: Valine, leucine and isoleucine degradation